L-kynurenine degradation in Sporocytophaga myxococcoides

Class: Amino-acid degradation. Proteins placed by automatic annotation (unreviewed entries).

Sub-pathway: L-alanine and anthranilate from L-kynurenine
Step 1 of 1: kynureninase (EC 3.7.1.3). Genes: kynU (MYP_1686, A0A098LE56)
  3-hydroxy-L-kynurenine + H2O = 3-hydroxyanthranilate + L-alanine + H(+) [RHEA:25143]
  L-kynurenine + H2O = anthranilate + L-alanine + H(+) [RHEA:16813]
